AMP biosynthesis via salvage pathway in Sphingomonas turrisvirgatae

Class: Purine metabolism. Proteins placed by automatic annotation (unreviewed entries).

Sub-pathway: AMP from ADP
Step 1 of 1: adenylate kinase (EC 2.7.4.3). Genes: adk (BFL28_14665, A0A1E3LWX5)
  AMP + ATP = 2 ADP [RHEA:12973]

Sub-pathway: AMP from adenine
Step 1 of 1: adenine phosphoribosyltransferase (EC 2.4.2.7). Genes: apt (BFL28_04070, A0A1E3LT46)
  AMP + diphosphate = 5-phospho-alpha-D-ribose 1-diphosphate + adenine [RHEA:16609]
